Gluconeogenesis in Friedmanniella luteola

Class: Carbohydrate biosynthesis. Proteins placed by automatic annotation (unreviewed entries).

Member: pyruvate, water dikinase (EC 2.7.9.2). Genes: SAMN04488543_0133 (A0A1H1L8G2)
  pyruvate + ATP + H2O = phosphoenolpyruvate + AMP + phosphate + 2 H(+) [RHEA:11364]
Member: glucose-6-phosphate isomerase (EC 5.3.1.9). Genes: pgi (SAMN04488543_4065, A0A1H1ZX20)
  alpha-D-glucose 6-phosphate = beta-D-fructose 6-phosphate [RHEA:11816]
Member: triose-phosphate isomerase (EC 5.3.1.1). Genes: tpiA (SAMN04488543_1097, A0A1H1PIV5), SAMN04488543_3694 (A0A1H1ZCY6)
  D-glyceraldehyde 3-phosphate = dihydroxyacetone phosphate [RHEA:18585]
